MapMan bin: Cell cycle organisation > mitosis and meiosis > chromosome segregation > centromere assembly and maintenance > CENH3-recruitment factor (KNL2/Mis18)
Species: Olea europaea
Database: MapMan bin assignment (PLAZA 5.0)
Identifier: 13.3.2.2.4
Parent bin: Cell cycle organisation > mitosis and meiosis > chromosome segregation > centromere assembly and maintenance

Genes assigned to this bin (1):
- Oeu047349.2
